Pentose phosphate pathway in Pullulanibacillus KACC 23026

Genome GCF_029094525.1 (Bacilli); 8 of 8 orthologous groups present.

- Zwf, Glucose-6-phosphate dehydrogenase (COG0364; EC 1.1.1.49): PU629_RS11845 (WP_275284410.1, 485 aa), PU629_RS12290 (WP_275280362.1, 502 aa)
  D-glucose 6-phosphate + NADP(+) = 6-phospho-D-glucono-1,5-lactone + NADPH + H(+)
- Pgl, 6-phosphogluconolactonase (COG0363; EC 3.1.1.31): PU629_RS03065 (WP_275282803.1, 245 aa), PU629_RS10755 (WP_275284249.1, 244 aa), PU629_RS11305 (WP_275280173.1, 245 aa), PU629_RS11310 (WP_275280174.1, 238 aa)
  6-phospho-D-glucono-1,5-lactone + H2O = 6-phospho-D-gluconate + H(+)
- Gnd, 6-phosphogluconate dehydrogenase (COG0362; EC 1.1.1.44): PU629_RS01015 (WP_275282403.1, 468 aa)
  6-phospho-D-gluconate + NADP(+) = D-ribulose 5-phosphate + CO2 + NADPH
- Rpe, Ribulose-5-phosphate 3-epimerase (COG0036; EC 5.1.3.1): PU629_RS12575 (WP_275280418.1, 238 aa)
  D-ribulose 5-phosphate = D-xylulose 5-phosphate
- RpiA, Ribose 5-phosphate isomerase A (COG0120; EC 5.3.1.6): PU629_RS18010 (WP_275281415.1, 227 aa)
  aldehydo-D-ribose 5-phosphate = D-ribulose 5-phosphate
- RpiB, Ribose 5-phosphate isomerase B (COG0698; EC 5.3.1.6): PU629_RS02805 (WP_275282754.1, 153 aa), PU629_RS20515 (WP_275281878.1, 154 aa)
  aldehydo-D-ribose 5-phosphate = D-ribulose 5-phosphate
- TktA, Transketolase (COG0021; EC 2.2.1.1): PU629_RS12285 (WP_275280361.1, 661 aa), PU629_RS13205 (WP_275280536.1, 87 aa), PU629_RS17285 (WP_275281283.1, 665 aa)
  D-sedoheptulose 7-phosphate + D-glyceraldehyde 3-phosphate = aldehydo-D-ribose 5-phosphate + D-xylulose 5-phosphate
- TalB, Transaldolase (COG0176; EC 2.2.1.2): PU629_RS12275 (WP_275280359.1, 218 aa), PU629_RS17280 (WP_275281282.1, 218 aa)
  D-sedoheptulose 7-phosphate + D-glyceraldehyde 3-phosphate = D-erythrose 4-phosphate + beta-D-fructose 6-phosphate
